D-gluconate degradation in Sodiomyces alkalinus F11

Class: Carbohydrate acid metabolism. Proteins placed by automatic annotation (unreviewed entries).

Member: gluconokinase (EC 2.7.1.12). Genes: SODALDRAFT_297489 (A0A3N2PSF0)
  D-gluconate + ATP = 6-phospho-D-gluconate + ADP + H(+) [RHEA:19433]
